Threonine and Lysine Metabolism in Nocardia inohanensis NBRC 100128
Subsystem of EMBL GEMs Nocardia inohanensis NBRC 100128, a genome-scale metabolic model of Nocardia inohanensis NBRC 100128. It holds 13 reactions and 19 genes.
The model file names no subsystems; reactions are grouped by the subsystem or pathway that their identifiers have in BiGG, VMH, KEGG or MetaCyc, so a group may be only a fragment of its pathway.

- L-Aspartate + ATP <-> 4-Phospho-L-aspartate + ADP in the cytosol. Aspartate kinase (EC 2.7.2.4), encoded by WP_067825541.1.
- L-Aspartate 4-semialdehyde + NADP+ + Phosphate <-> 4-Phospho-L-aspartate + H+ + NADPH in the cytosol. Aspartate-semialdehyde dehydrogenase (EC 1.2.1.11), encoded by WP_067825539.1.
- L-Allo-threonine + NADP+ <-> L-2-Amino-3-oxobutanoate + H+ + NADPH in the cytosol. L-allo-threonine dehydrogenase (EC 1.1.1.381), encoded by WP_067815764.1.
- L-Homoserine + NADP+ <-> L-Aspartate 4-semialdehyde + H+ + NADPH in the cytosol. Homoserine dehydrogenase (NADPH) (EC 1.1.1.3), encoded by WP_067818338.1.
- L-Aspartate 4-semialdehyde + Pyruvate -> 2,3-Dihydrodipicolinate + H+ + 2 H2O in the cytosol. Dihydrodipicolinate synthase, encoded by WP_067812891.1 or WP_067816669.1.
- 2,3-Dihydrodipicolinate + H+ + NADPH -> NADP+ + 2,3,4,5-Tetrahydrodipicolinate in the cytosol. Dihydrodipicolinate reductase (NADPH) (EC 1.3.1.26), encoded by WP_067814507.1 or WP_067827897.1.
- H2O + Succinyl-CoA + 2,3,4,5-Tetrahydrodipicolinate -> CoA + N-Succinyl-2-L-amino-6-oxoheptanedioate in the cytosol. Tetrahydrodipicolinate succinylase (EC 2.3.1.117), encoded by WP_067815276.1 or WP_067817143.1.
- 2-Oxoglutarate + N-Succinyl-LL-2,6-diaminoheptanedioate <-> L-Glutamate + N-Succinyl-2-L-amino-6-oxoheptanedioate in the cytosol. Succinyldiaminopimelate transaminase (EC 2.6.1.17), encoded by WP_067819849.1.
- ATP + L-Homoserine -> ADP + H+ + O-Phospho-L-homoserine in the cytosol. Homoserine kinase (EC 2.7.1.39), encoded by WP_067818609.1.
- H2O + O-Phospho-L-homoserine -> Phosphate + L-Threonine in the cytosol. Threonine synthase (EC 4.2.3.1), encoded by WP_067818335.1.
- H2O + N-Succinyl-LL-2,6-diaminoheptanedioate -> LL-2,6-Diaminoheptanedioate + Succinate in the cytosol. Succinyl-diaminopimelate desuccinylase (EC 3.5.1.18), encoded by WP_067818085.1 or WP_067822843.1.
- LL-2,6-Diaminoheptanedioate <-> Meso-2,6-Diaminoheptanedioate in the cytosol. Diaminopimelate epimerase (EC 5.1.1.7), encoded by WP_067813055.1.
- Meso-2,6-Diaminoheptanedioate + H+ -> CO2 + L-Lysine in the cytosol. Diaminopimelate decarboxylase (EC 4.1.1.20), encoded by WP_067816741.1 or WP_067818340.1 or WP_067828619.1.

Genes: WP_067825539.1, WP_067825541.1, WP_067815764.1, WP_067816741.1, WP_067818340.1, WP_067828619.1, WP_067813055.1, WP_067814507.1, WP_067827897.1, WP_067812891.1, WP_067816669.1, WP_067818338.1, WP_067818609.1, WP_067818085.1, WP_067822843.1, WP_067819849.1, WP_067815276.1, WP_067817143.1, WP_067818335.1